Molybdopterin biosynthesis in Algoriphagus boritolerans DSM 17298 = JCM 18970

Class: Cofactor biosynthesis. Proteins placed by automatic annotation (unreviewed entries).

Member: molybdopterin adenylyltransferase (EC 2.7.7.75). Genes: SAMN03080598_03509 (A0A1H5ZIT8)
  molybdopterin + ATP + H(+) = adenylyl-molybdopterin + diphosphate [RHEA:31331]
Member: molybdopterin molybdotransferase (EC 2.10.1.1). Genes: SAMN03080598_00158 (A0A1H5RXF4)
  adenylyl-molybdopterin + molybdate = Mo-molybdopterin + AMP + H(+) [RHEA:35047]
Member: GTP 3',8-cyclase (EC 4.1.99.22). Genes: SAMN03080598_00157 (A0A1H5RXD5)
  GTP + AH2 + S-adenosyl-L-methionine = (8S)-3',8-cyclo-7,8-dihydroguanosine 5'-triphosphate + 5'-deoxyadenosine + L-methionine + A + H(+) [RHEA:49576]
